Chorismate biosynthesis in Achromobacter pestifer

Class: Metabolic intermediate biosynthesis. Proteins placed by automatic annotation (unreviewed entries).

Sub-pathway: chorismate from D-erythrose 4-phosphate and phosphoenolpyruvate
Step 1 of 7: 3-deoxy-7-phosphoheptulonate synthase (EC 2.5.1.54). Genes: aroG_1 (LMG3431_00465, A0A6S6ZJ85), aroG_2 (LMG3431_05467, A0A6S7AT03), FOC84_29105 (A0A7D4E2A6), aroG (FOC84_03025, A0A7D4I591)
  D-erythrose 4-phosphate + phosphoenolpyruvate + H2O = 7-phospho-2-dehydro-3-deoxy-D-arabino-heptonate + phosphate [RHEA:14717]
Step 2 of 7: 3-dehydroquinate synthase (EC 4.2.3.4). Genes: aroB (LMG3431_03786, A0A6S6ZDV1), aroB (FOC84_13500, A0A7D4I838)
  7-phospho-2-dehydro-3-deoxy-D-arabino-heptonate = 3-dehydroquinate + phosphate [RHEA:21968]
Step 3 of 7: 3-dehydroquinate dehydratase (EC 4.2.1.10). Genes: aroQ (LMG3431_02958, A0A6S6Z3Z2), aroQ1 (LMG3431_05414, A0A6S7A4D0), aroQ (FOC84_09405, A0A7D4IK26)
  3-dehydroquinate = 3-dehydroshikimate + H2O [RHEA:21096]
Step 4 of 7: shikimate dehydrogenase (NADP(+)) (EC 1.1.1.25). Genes: aroE_2 (LMG3431_05568, A0A6S7A4U1), aroE_3 (LMG3431_06177, A0A6S7ADJ9), aroE (FOC84_09460, A0A7D4DYY5)
  shikimate + NADP(+) = 3-dehydroshikimate + NADPH + H(+) [RHEA:17737]
Step 5 of 7: shikimate kinase (EC 2.7.1.71). Genes: aroK_1 (LMG3431_03785, A0A6S6ZDA8), aroK_2 (LMG3431_05879, A0A6S7A9V3), aroK (FOC84_20820, A0A7D4E7Y0), aroK (FOC84_13495, A0A7D4I884)
  shikimate + ATP = 3-phosphoshikimate + ADP + H(+) [RHEA:13121]
Step 6 of 7: 3-phosphoshikimate 1-carboxyvinyltransferase (EC 2.5.1.19). Genes: aroA (LMG3431_03936, A0A6S6ZDI1), aroA (FOC84_04005, A0A7D4DY51)
  3-phosphoshikimate + phosphoenolpyruvate = 5-O-(1-carboxyvinyl)-3-phosphoshikimate + phosphate [RHEA:21256]
Step 7 of 7: chorismate synthase (EC 4.2.3.5). Genes: aroC (LMG3431_04504, A0A6S6ZJX5), aroC (FOC84_01805, A0A7D4HUG1)
  5-O-(1-carboxyvinyl)-3-phosphoshikimate = chorismate + phosphate [RHEA:21020]
